# Fructose and mannose metabolism - Sphingomonas piscis
KEGG pathway spii00051
Organism: Sphingomonas piscis (Prokaryotes > Bacteria > Alphaproteobacteria > Sphingomonas)
Genes are placed on KEGG's reference pathway by orthology. The organism may not use every step.
Class: Metabolism > Carbohydrate metabolism

[GDP-Man biosynthesis, Fru-6P => GDP-Man (module M01000, complete in this genome)]
Step 1: D-Fructose 6-phosphate <=> D-Mannose 6-phosphate. D-Mannose 6-phosphate <=> D-Fructose 6-phosphate (R00772, EC 5.3.1.8). Catalysed by mannose-6-phosphate isomerase: G7077_09470; mannose-1-phosphate guanylyltransferase / mannose-6-phosphate isomerase: G7077_03145.
Step 2: D-Mannose 6-phosphate <=> D-Mannose 1-phosphate (R01818, EC 5.4.2.8). Catalysed by phosphomannomutase: G7077_08350.
Step 3: D-Mannose 1-phosphate => GDP-mannose. GTP + D-Mannose 1-phosphate <=> Diphosphate + GDP-mannose (R00885, EC 2.7.7.13). Catalysed by mannose-1-phosphate guanylyltransferase / mannose-6-phosphate isomerase: G7077_03145.

[Further reactions]
  D-Fructose => D-Fructose 6-phosphate. ATP + D-Fructose <=> ADP + D-Fructose 6-phosphate (R00760, EC 2.7.1.4). Catalysed by fructokinase: G7077_04060.
  D-Fructose 1,6-bisphosphate => D-Fructose 6-phosphate. D-Fructose 1,6-bisphosphate + H2O <=> D-Fructose 6-phosphate + Orthophosphate (R00762, EC 3.1.3.11). Catalysed by fructose-1,6-bisphosphatase II / sedoheptulose-1,7-bisphosphatase: glpX (G7077_05845).
  D-Fructose 1,6-bisphosphate <=> D-Glyceraldehyde 3-phosphate. D-Fructose 1,6-bisphosphate <=> Glycerone phosphate + D-Glyceraldehyde 3-phosphate (R01068, EC 4.1.2.13). Catalysed by fructose-bisphosphate aldolase, class I: G7077_13300.
  D-Glyceraldehyde 3-phosphate <=> Glycerone phosphate (R01015, EC 5.3.1.1). Catalysed by triosephosphate isomerase (TIM): G7077_13510.
  D-Fructose 1-phosphate <=> Glycerone phosphate + D-Glyceraldehyde (R02568, EC 4.1.2.13). Catalysed by fructose-bisphosphate aldolase, class I: G7077_13300.
  D-Mannose => D-Mannose 6-phosphate. Protein N(pi)-phospho-L-histidine + D-Mannose <=> Protein histidine + D-Mannose 6-phosphate (R02630, EC 2.7.1.191). Catalysed by mannose PTS system EIIA component: G7077_13585.
  alpha-D-Glucose <=> D-Fructose (R00878, EC 5.3.1.5). Catalysed by xylose isomerase: xylA (G7077_03960).
  D-Allose 6-phosphate <=> D-Allulose 6-phosphate (R09030, EC 5.3.1.6). Catalysed by ribose 5-phosphate isomerase B: rpiB (G7077_00845).
  L-Fucose => L-Fucono-1,5-lactone. L-Fucose + NAD+ <=> L-Fucono-1,5-lactone + NADH + H+ (R08926, EC 1.1.1.122). Catalysed by D-threo-aldose 1-dehydrogenase: G7077_04975.
  L-Fucono-1,5-lactone => L-Fuconate. L-Fucono-1,5-lactone + H2O <=> L-Fuconate (R10689, EC 3.1.1.120). Catalysed by L-fucono-1,5-lactonase: G7077_07750.
  2-Dehydro-3-deoxy-L-fuconate => 2,4-Diketo-3-deoxy-L-fuconate. 2-Dehydro-3-deoxy-L-fuconate + NAD+ <=> 2,4-Diketo-3-deoxy-L-fuconate + NADH + H+ (R10690, EC 1.1.1.434). Catalysed by 2-dehydro-3-deoxy-L-fuconate 4-dehydrogenase: G7077_04970.

[Modules complete in this genome]
  GDP-Man biosynthesis, Fru-6P => GDP-Man (M01000)
